1,4-dihydroxy-2-naphthoate biosynthesis in Streptomyces roseirectus

Class: Quinol/quinone metabolism. Proteins placed by automatic annotation (unreviewed entries).

Other members. Genes: menC (IAG44_01890, A0A7H0I6C7)
